L-lysine degradation via saccharopine pathway in Vespula pensylvanica

Class: Amino-acid degradation. Proteins placed by automatic annotation (unreviewed entries).

Sub-pathway: glutaryl-CoA from L-lysine
Step 1 of 6: saccharopine dehydrogenase (NADP(+), L-lysine-forming) (EC 1.5.1.8); saccharopine dehydrogenase (NAD(+), L-glutamate-forming) (EC 1.5.1.9). Genes: H0235_002187 (A0A834P9G1)
  L-saccharopine + NADP(+) + H2O = L-lysine + 2-oxoglutarate + NADPH + H(+) [RHEA:19373]
  L-saccharopine + NAD(+) + H2O = (S)-2-amino-6-oxohexanoate + L-glutamate + NADH + H(+) [RHEA:24520]

Not placed at a step:
Other members. Genes: H0235_013446 (A0A834NK73)
